Organism: Lutimaribacter saemankumensis. Proteins placed by automatic annotation (unreviewed entries).

Member: anhydro-N-acetylmuramic acid kinase (EC 2.7.1.170). Genes: anmK (SAMN05421850_101481, A0A1G8HF03)
  1,6-anhydro-N-acetyl-beta-muramate + ATP + H2O = N-acetyl-D-muramate 6-phosphate + ADP + H(+) [RHEA:24952]

Pathway: 1,6-anhydro-N-acetylmuramate degradation (amino-sugar metabolism) in Lutimaribacter saemankumensis.
